5-phospho-alpha-D-ribose 1-diphosphate biosynthesis in Paralysiella testudinis

Class: Metabolic intermediate biosynthesis. Proteins placed by automatic annotation (unreviewed entries).

Sub-pathway: 5-phospho-alpha-D-ribose 1-diphosphate from D-ribose 5-phosphate (route I)
Step 1 of 1: ribose-phosphate diphosphokinase (EC 2.7.6.1). Genes: prs (JQU52_09695, A0A892ZD78)
  D-ribose 5-phosphate + ATP = 5-phospho-alpha-D-ribose 1-diphosphate + AMP + H(+) [RHEA:15609]
